# Ribosome - Streptococcus merionis
KEGG pathway smen03010
Organism: Streptococcus merionis (Prokaryotes > Bacteria > Bacilli > Streptococcus)
The steps and any description are KEGG's general ones. This genome's genes are matched to them by orthology.
Class: Genetic Information Processing > Translation

[Genes]
  SAMEA4412692_1365: 16S ribosomal RNA [K01977]
  SAMEA4412692_1520: 16S ribosomal RNA [K01977]
  SAMEA4412692_1855: 16S ribosomal RNA [K01977]
  SAMEA4412692_1991: 16S ribosomal RNA [K01977]
  SAMEA4412692_1363: 23S ribosomal RNA [K01980]
  SAMEA4412692_1518: 23S ribosomal RNA [K01980]
  SAMEA4412692_1857: 23S ribosomal RNA [K01980]
  SAMEA4412692_1993: 23S ribosomal RNA [K01980]
  SAMEA4412692_1362: 5S ribosomal RNA [K01985]
  SAMEA4412692_1517: 5S ribosomal RNA [K01985]
  SAMEA4412692_1858: 5S ribosomal RNA [K01985]
  SAMEA4412692_1994: 5S ribosomal RNA [K01985]
  rpsA (SAMEA4412692_0630): 30S ribosomal protein S1 [K02945]
  rpsB (SAMEA4412692_2196): 30S ribosomal protein S2 [K02967]
  rpsC (SAMEA4412692_1713): SSU ribosomal protein S3p (S3e) [K02982]
  rpsD (SAMEA4412692_1914): 30S ribosomal protein S4 [K02986]
  rpsE (SAMEA4412692_1702): SSU ribosomal protein S5p (S2e) [K02988]
  rpsF (SAMEA4412692_1603): 30S ribosomal protein S6 [K02990]
  rpsG (SAMEA4412692_2040): 30S ribosomal protein S7 [K02992]
  rpsH (SAMEA4412692_1705): 30S ribosomal protein S8 [K02994]
  rpsI (SAMEA4412692_1912): SSU ribosomal protein S9p (S16e) [K02996]
  rpsJ (SAMEA4412692_1720): ribosomal protein S10 [K02946]
  rpsK (SAMEA4412692_1694): SSU ribosomal protein S11p (S14e) [K02948]
  rpsL (SAMEA4412692_2039): SSU ribosomal protein S12p (S23e) [K02950]
  rpsM (SAMEA4412692_1695): SSU ribosomal protein S13p (S18e) [K02952]
  rpsZ (SAMEA4412692_1706): SSU ribosomal protein S14p (S29e) @ SSU ribosomal protein S14p (S29e), zinc-dependent [K02954]
  rpsO_2 (SAMEA4412692_1522): 30S ribosomal protein S15 [K02956]
  rpsP_2 (SAMEA4412692_0967): 30S ribosomal protein S16 [K02959]
  rpsQ (SAMEA4412692_1710): SSU ribosomal protein S17p (S11e) [K02961]
  rpsR (SAMEA4412692_1601): SSU ribosomal protein S18p @ SSU ribosomal protein S18p, zinc-independent [K02963]
  rpsS (SAMEA4412692_1715): 30S ribosomal protein S19 [K02965]
  rpsT (SAMEA4412692_1162): putative 30S ribosomal protein S20 [K02968]
  rpsU (SAMEA4412692_1011): 30S ribosomal protein S21 [K02970]
  rl1 (SAMEA4412692_0296): 50S ribosomal protein L1 [K02863]
  rplB (SAMEA4412692_1716): 50S ribosomal protein L2 [K02886]
  rplC (SAMEA4412692_1719): LSU ribosomal protein L3p (L3e) [K02906]
  rplD (SAMEA4412692_1718): 50S ribosomal protein L4 [K02926]
  rplE (SAMEA4412692_1707): LSU ribosomal protein L5p (L11e) [K02931]
  rplF (SAMEA4412692_1704): 50S ribosomal protein L6 [K02933]
  rplI (SAMEA4412692_1809): 50S ribosomal protein L9 [K02939]
  rplJ (SAMEA4412692_1136): 50S ribosomal protein L10 [K02864]
  rplK (SAMEA4412692_0295): 50S ribosomal protein L11 [K02867]
  rpiL (SAMEA4412692_1135): 50S ribosomal protein L7/L12 [K02935]
  rplM (SAMEA4412692_1911): 50S ribosomal protein L13 [K02871]
  rplN (SAMEA4412692_1709): LSU ribosomal protein L14p (L23e) [K02874]
  rplO (SAMEA4412692_1700): 50S ribosomal protein L15 [K02876]
  rplP (SAMEA4412692_1712): LSU ribosomal protein L16p (L10e) [K02878]
  rplQ (SAMEA4412692_1692): LSU ribosomal protein L17p [K02879]
  rplR (SAMEA4412692_1703): 50S ribosomal protein L18 [K02881]
  rplS (SAMEA4412692_0787): 50S ribosomal protein L19 [K02884]
  rplT (SAMEA4412692_0825): LSU ribosomal protein L20p [K02887]
  rplU (SAMEA4412692_0576): 50S ribosomal protein L21 [K02888]
  rplV (SAMEA4412692_1714): 50S ribosomal protein L22 [K02890]
  rplW (SAMEA4412692_1717): LSU ribosomal protein L23p (L23Ae) [K02892]
  rplX (SAMEA4412692_1708): LSU ribosomal protein L24p (L26e) [K02895]
  rpmA (SAMEA4412692_0578): LSU ribosomal protein L27p [K02899]
  rpmB (SAMEA4412692_0014): LSU ribosomal protein L28p [K02902]
  rpmC (SAMEA4412692_1711): 50S ribosomal protein L29 [K02904]
  rpmD (SAMEA4412692_1701): 50S ribosomal protein L30 [K02907]
  rpmE (SAMEA4412692_0147): 50S ribosomal protein L31 [K02909]
  rpmF (SAMEA4412692_1744): LSU ribosomal protein L32p [K02911]
  rpmGA (SAMEA4412692_1743): LSU ribosomal protein L33p @ LSU ribosomal protein L33p, zinc-independent [K02913]
  rpmH (SAMEA4412692_1489): 50S ribosomal protein L34 [K02914]
  rpmI (SAMEA4412692_0826): 50S ribosomal protein L35 [K02916]
  rpmJ (SAMEA4412692_1696): LSU ribosomal protein L36p [K02919]
